Protein modification > glycosylation > N-linked glycosylation > dolichol-phosphate-glucose synthase (ALG5)
Tripterygium wilfordii, MapMan bin assignment (PLAZA 5.0)

Identifier: 18.1.1.3
Parent bin: Protein modification > glycosylation > N-linked glycosylation

Genes assigned to this bin (1):
- TWI15G0568
